A KEGG organism pathway
Organism: Cinclus cinclus (white-throated dipper) (Eukaryotes > Animals > Birds > Passeriformes)
Projected from a reference pathway through KEGG orthologs, so not all of it need apply to this organism.
Only part of this genome's gene assignments is listed here.

Interactions and regulation (reference wiring, genes placed by orthology)
  Key: -> activation, -| inhibition, => induced expression, =| repressed expression, --- binding, -+- dissociation, ..> indirect effect, -/- lost interaction, ... state change.
  SUGT1 -> NOD1
  NOD1 -> ATG16L1; RIPK2/134048502 [RIPK2]
  ATG16L1 --- ATG5; ATG12
  ATG16L1 -> GABARAPL1 group (GABARAPL1, GABARAPL2, MAP1LC3C, MAP1LC3B, MAP1LC3A)
  ATG12 -> GABARAPL1 group
  ATG5 --- ATG12
  ATG5 -> GABARAPL1 group
  RIPK2/134048502 [RIPK2] -> IKBKG
  IKBKG --- CHUK/IKBKB
  CHUK/IKBKB phosphorylates NFKBIA/NFKBIB
  NFKBIA/NFKBIB -+- NFKB1/RELA
  NFKB1/RELA -> IL1B; IL18; IL6; 134057092 [TNF]; 134044729 [IL8]; 134052607 [CCL5]; CAMP
  RIPK2/134048502 [RIPK2] -> TAB1/TAB2/TAB3; TRAF3
  TRAF3 -> IKBKE
  IKBKE --- TBK1; TANK
  IKBKE -> IRF7 (phosphorylation)
  IRF7 -> 134056841 [IFNA] group (134056841 [IFNA], 134056599 [IFNB], 134056604 [IFNB], 134056605 [IFNB], 134056606 [IFNB], 134056608 [IFNB], 134056609 [IFNB], 134056620 [IFNB])
  TAB1/TAB2/TAB3 --- MAP3K7
  MAP3K7 -> CHUK/IKBKB; MAPK1; MAPK10/MAPK8/MAPK9; MAPK11 group (MAPK11, MAPK12, MAPK13, MAPK14) (phosphorylation)
  MAPK1 -> JUN (phosphorylation)
  JUN -> IL1B; IL18; IL6; 134057092 [TNF]; 134044729 [IL8]; 134052607 [CCL5]; CAMP
  MAPK11 group -> JUN (phosphorylation)
  MAPK10/MAPK8/MAPK9 -> JUN (phosphorylation)
  XIAP -> RIPK2/134048502 [RIPK2] (ubiquitination)
  134041185 [BIRC2_3] -> RIPK2/134048502 [RIPK2] (ubiquitination)
  CARD9 -> RIPK2/134048502 [RIPK2]
  TRAF2/TRAF5/TRAF6 -> RIPK2/134048502 [RIPK2]
  TNFAIP3 -> RIPK2/134048502 [RIPK2]
  NLRX1 -| MAVS
  MAVS -> TRAF3
  134055488 [IRF9] --- STAT1/STAT2
  Calcium cation -> CASR/GPRC6A
  CASR/GPRC6A -> PLCB1/PLCB4/PLCB2
  PLCB1/PLCB4/PLCB2 -> D-myo-Inositol 1,4,5-trisphosphate
  D-myo-Inositol 1,4,5-trisphosphate -> ITPR1/ITPR2/ITPR3
  ITPR1/ITPR2/ITPR3 -> Calcium cation
  RNASEL -> DHX33
  DHX33 --- MAVS
  MAVS --- MFN1/MFN2
  134047130 [CASP8]/134047475 [CASP8] --- FADD
  TLR4 -> TICAM1; MYD88
  TICAM1 -> IRF7
  MYD88 -> IRAK4
  IRAK4 --- TRAF6
  IRAK4 -> IKBKG
  NFKBIA/NFKBIB -> NFKB1/RELA (dissociation)
  TRAF6 --- IKBKG
  134056841 [IFNA] group -> IFNAR1/IFNAR2
  IFNAR1/IFNAR2 -> JAK1; 134055407 [TYK2]
  JAK1 --- 134055407 [TYK2]
  JAK1 -> STAT1/STAT2
  NAMPT -> CYBB
  CYBB --- 134048256 [CYBA]
  L-Homocysteine -> CYBB
  RIPK1 -> DNM1L
  TXNIP --- TXN2/134056633 [TXN]
  SUGT1 --- HSP90AB1/HSP90AA1
  RHOA -> PKN2
  TBK1 -> IRF7; NFKB1/RELA
  NFKB1/RELA -> 134056841 [IFNA] group

Genes
  RNASEL (134046662): ribonuclease L [K01165]
  CTSB (134042375): (RefSeq) cathepsin B [K01363; EC 3.4.22.1]
  BCL2 (134047939): apoptosis regulator Bcl-2 [K02161]
  FADD (134044981): FAS-associated death domain protein [K02373]
  NFKB1 (134044035): nuclear factor NF-kappa-B p105 subunit [K02580]
  NFKBIB (134057493): NF-kappa-B inhibitor beta [K02581]
  RIPK1 (134047845): (RefSeq) receptor-interacting serine/threonine-protein kinase 1 [K02861; EC 2.7.11.1]
  134057092: tumor necrosis factor superfamily, member 2 [K03156]
  TRAF2 (134051860): (RefSeq) TNF receptor-associated factor 2 isoform X1 [K03173; EC 2.3.2.27]
  TRAF3 (134045718): TNF receptor-associated factor 3 [K03174]
  TRAF6 (134045335): (RefSeq) TNF receptor-associated factor 6 isoform X1 [K03175; EC 2.3.2.27]
  PANX1 (134057366): pannexin 1 [K03443]
  NAMPT (134043399): (RefSeq) nicotinamide phosphoribosyltransferase [K03462; EC 2.4.2.12]
  TXN2 (134043592): thioredoxin [K03671]
  134056633: thioredoxin [K03671]
  HSP90AB1 (134042647): molecular chaperone HtpG [K04079]
  HSP90AA1 (134045709): molecular chaperone HtpG [K04079]
  MAPK1 (134050762): (RefSeq) mitogen-activated protein kinase 1 [K04371; EC 2.7.11.24]
  134047130: caspase-8-like [K04398; EC 3.4.22.61]
  134047475: caspase-8-like [K04398; EC 3.4.22.61]
  TAB1 (134043216): TAK1-binding protein 1 [K04403]
  TAB2 (134041937): TAK1-binding protein 2 [K04404]
  MAP3K7 (134042471): (RefSeq) mitogen-activated protein kinase kinase kinase 7 isoform X1 [K04427; EC 2.7.11.25]
  MAPK10 (134044593): (RefSeq) mitogen-activated protein kinase 10 isoform X1 [K04440; EC 2.7.11.24]
  MAPK8 (134046418): (RefSeq) mitogen-activated protein kinase 8 isoform X1 [K04440; EC 2.7.11.24]
  MAPK9 (134049730): (RefSeq) mitogen-activated protein kinase 9 isoform X1 [K04440; EC 2.7.11.24]
  MAPK11 (134043034): (RefSeq) mitogen-activated protein kinase 11 [K04441; EC 2.7.11.24]
  MAPK12 (134043510): (RefSeq) mitogen-activated protein kinase 12 isoform X1 [K04441; EC 2.7.11.24]
  MAPK13 (134054227): (RefSeq) mitogen-activated protein kinase 13 isoform X1 [K04441; EC 2.7.11.24]
  MAPK14 (134054228): (RefSeq) mitogen-activated protein kinase 14 isoform X1 [K04441; EC 2.7.11.24]
  JUN (134046680): transcription factor AP-1 [K04448]
  CHUK (134046469): (RefSeq) inhibitor of nuclear factor kappa-B kinase subunit alpha [K04467; EC 2.7.11.10]
  RHOA (134048567): Ras homolog gene family, member A [K04513]
  IL1B (134054759): interleukin 1 beta [K04519]
  BCL2L1 (134051449): Bcl-2-like 1 (apoptosis regulator Bcl-X) [K04570]
  CASR (134056415): calcium-sensing receptor [K04612]
  GPRC6A (134041780): G protein-coupled receptor family C group 6 member A [K04622]
  134055488: interferon regulatory factor 9 [K04693]
  XIAP (134050087): (RefSeq) E3 ubiquitin-protein ligase XIAP isoform X1 [K04725; EC 2.3.2.27]
  MYD88 (134044353): myeloid differentiation primary response protein MyD88 [K04729]
  IRAK4 (134043528): (RefSeq) interleukin-1 receptor-associated kinase 4 isoform X1 [K04733; EC 2.7.11.1]
  NFKBIA (134045063): NF-kappa-B inhibitor alpha [K04734]
  RELA (134055640): transcription factor p65 [K04735]
  ITPR1 (134048833): inositol 1,4,5-triphosphate receptor type 1 [K04958]
  ITPR2 (134043475): inositol 1,4,5-triphosphate receptor type 2 [K04959]
  ITPR3 (134054167): inositol 1,4,5-triphosphate receptor type 3 [K04960]
  134052728: transient receptor potential cation channel subfamily V member 2 [K04971]
  TRPM2 (134047568): (RefSeq) transient receptor potential cation channel subfamily M member 2 [K04977; EC 3.6.1.13]
  TRPM7 (134049304): (RefSeq) transient receptor potential cation channel subfamily M member 7 isoform X1 [K04982; EC 2.7.11.1]
  IFNAR1 (134041431): interferon receptor 1 [K05130]
  IFNAR2 (134041432): interferon receptor 2 [K05131]
  IL6 (134049376): interleukin 6 [K05405]
  TBK1 (134043541): (RefSeq) serine/threonine-protein kinase TBK1 [K05410; EC 2.7.11.10]
  134056841: interferon omega-1-like [K05414]
  134056599: interferon-like [K05415]
  134056604: interferon-like [K05415]
  134056605: interferon-like [K05415]
  134056606: interferon-like [K05415]
  134056608: interferon-like [K05415]
  134056609: interferon-like [K05415]
  134056620: interferon-like [K05415]
  IL18 (134053605): interleukin 18 [K05482]
  TICAM1 (134054473): toll-like receptor adapter molecule 1 [K05842]
  PLCB1 (134042760): (RefSeq) 1-phosphatidylinositol 4,5-bisphosphate phosphodiesterase beta-1 [K05858; EC 3.1.4.11]
  PLCB4 (134042761): (RefSeq) 1-phosphatidylinositol 4,5-bisphosphate phosphodiesterase beta-4 [K05858; EC 3.1.4.11]
  PLCB2 (134045843): (RefSeq) 1-phosphatidylinositol 4,5-bisphosphate phosphodiesterase beta-2 isoform X1 [K05858; EC 3.1.4.11]
  VDAC1 (134049733): voltage-dependent anion channel protein 1 [K05862]
  MFN2 (134052832): mitofusin 2 [K06030; EC 3.6.5.-]
  PRKCD (134048568): (RefSeq) protein kinase C delta type isoform X1 [K06068; EC 2.7.11.13]
  YWHAE (134052589): 14-3-3 protein epsilon [K06630]
  IKBKB (134054593): (RefSeq) inhibitor of nuclear factor kappa-B kinase subunit beta isoform X1 [K07209; EC 2.7.11.10]
  IKBKG (134055638): inhibitor of nuclear factor kappa-B kinase subunit gamma [K07210]
  IKBKE (134054043): (RefSeq) inhibitor of nuclear factor kappa-B kinase subunit epsilon [K07211; EC 2.7.11.10]
  134048256: cytochrome b-245, alpha polypeptide [K08009]
  ATG12 (134056776): ubiquitin-like protein ATG12 [K08336]
  ATG5 (134042482): autophagy-related protein 5 [K08339]
  GABARAPL1 (134043468): GABA(A) receptor-associated protein [K08341]
  GABARAPL2 (134048107): GABA(A) receptor-associated protein [K08341]
  NOD1 (134046328): nucleotide-binding oligomerization domain-containing protein 1 [K08727]
  134048502: receptor-interacting serine/threonine-protein kinase 2-like [K08846; EC 2.7.11.1]
  RIPK2 (134050004): (RefSeq) receptor-interacting serine/threonine-protein kinase 2 [K08846; EC 2.7.11.1]
  IRF7 (134045395): interferon regulatory factor 7 [K09447]
  TRAF5 (134042156): TNF receptor-associated factor 5 [K09849]
  134044729: interleukin-8-like [K10030]
  TLR4 (134051699): toll-like receptor 4 [K10160]
  MAP1LC3C (134041892): microtubule-associated protein 1 light chain [K10435]
  MAP1LC3B (134048393): microtubule-associated protein 1 light chain [K10435]
  MAP1LC3A (134051424): microtubule-associated protein 1 light chain [K10435]
  JAK1 (134046985): (RefSeq) tyrosine-protein kinase JAK1 [K11217; EC 2.7.10.2]
  134055407: non-receptor tyrosine-protein kinase TYK2-like [K11219; EC 2.7.10.2]
  STAT1 (134052358): signal transducer and activator of transcription 1 [K11220]
  STAT2 (134054881): signal transducer and activator of transcription 2 [K11221]
  TNFAIP3 (134041877): (RefSeq) tumor necrosis factor alpha-induced protein 3 [K11859; EC 3.4.19.12]
  BRCC3 (134049889): BRCA1/BRCA2-containing complex subunit 3 [K11864; EC 3.4.19.-]
  134052607: C-C motif chemokine 5 [K12499]
  MAVS (134044653): mitochondrial antiviral-signaling protein [K12648]
  TANK (134047178): TRAF family member-associated NF-kappa-B activator [K12650]
  NLRX1 (134053619): NLR family member X1 [K12653]
  TAB3 (134041385): TAK1-binding protein 3 [K12793]
  CARD9 (134051613): caspase recruitment domain-containing protein 9 [K12794]
  SUGT1 (134041265): suppressor of G2 allele of SKP1 [K12795]
  ERBIN (134057029): erbb2-interacting protein [K12796]
  PSTPIP1 (134049119): proline-serine-threonine phosphatase interacting protein 1 [K12804]
  CAMP (134044069): cathelicidin antimicrobial peptide [K13916]
  VDAC2 (134046032): voltage-dependent anion channel protein 2 [K15040]
  VDAC3 (134054595): voltage-dependent anion channel protein 3 [K15041]
  134041185: baculoviral IAP repeat-containing protein 2/3 [K16060]
  DNM1L (134043746): (RefSeq) dynamin-1-like protein isoform X1 [K17065; EC 3.6.5.5]
  DHX33 (134052432): (RefSeq) LOW QUALITY PROTEIN: ATP-dependent RNA helicase DHX33 [K17820; EC 5.6.2.6]
  ATG16L1 (134047969): autophagy-related protein 16-1 [K17890]
  MCU (134046027): calcium uniporter protein, mitochondrial [K20858]
  NEK7 (134046624): (RefSeq) serine/threonine-protein kinase Nek7 [K20876; EC 2.7.11.34]
  ANTXR2 (134044735): anthrax toxin receptor [K20909]
  ANTXRL (134046038): anthrax toxin receptor [K20909]
  ANTXR1 (134054582): anthrax toxin receptor [K20909]
  TXNIP (134055199): thioredoxin-interacting protein [K20910]
  TP53BP1 (134048976): tumor suppressor p53-binding protein 1 [K20915]
  134041562: beta-defensin 4 [K21100]
  MFN1 (134047657): mitofusin 1 [K21356; EC 3.6.5.-]
  CYBB (134058090): NADPH oxidase 2 [K21421; EC 1.-.-.-]
  PKN2 (134046922): (RefSeq) serine/threonine-protein kinase N2 isoform X1 [K23691; EC 2.7.11.13]

The pathway described above: NOD-like receptor signaling pathway - Cinclus cinclus (white-throated dipper)
KEGG pathway ccic04621
Class: Organismal Systems > Immune system
